Secondary metabolism > terpenoids > mevalonate pathway > isopentenyl diphosphate isomerase
Cardamine hirsuta, MapMan bin assignment (PLAZA 5.0)

Identifier: 9.1.1.7
Parent bin: Secondary metabolism > terpenoids > mevalonate pathway

Genes assigned to this bin (2):
- CARHR076790
- CARHR196820
